# Secondary metabolism > terpenoids > isoprenyl diphosphate biosynthesis > geranyl diphosphate synthase complex > regulatory subunit SSU/IDS12

Organism: Triticum dicoccoides
Source: MapMan bin assignment (PLAZA 5.0)

Genes assigned to this bin (2):
- LOC119323845 (heterodimeric geranylgeranyl pyrophosphate synthase small subunit, chloroplastic-like)
- LOC119317388 (heterodimeric geranylgeranyl pyrophosphate synthase small subunit, chloroplastic-like)

Identifier: 9.1.3.1.2
Parent bin: Secondary metabolism > terpenoids > isoprenyl diphosphate biosynthesis > geranyl diphosphate synthase complex
